Organism: Zostera marina
Source: MapMan bin assignment (PLAZA 5.0)

Genes assigned to this bin (2):
- Zosma06g18020
- Zosma05g08530

MapMan bin: Chromatin organisation > nucleosome remodeling > SWI/SNF chromatin remodeling complexes > plant-specific components > component LFR
Identifier: 12.4.1.3.1
Parent bin: Chromatin organisation > nucleosome remodeling > SWI/SNF chromatin remodeling complexes > plant-specific components
